AGORA2 Stoquefichus massiliensis AP9, a genome-scale metabolic model of Stoquefichus massiliensis AP9: subsystems with one or two reactions

1. 4 hydroxybenzoate carboxy lyase phenol forming
   4-hydroxybenzoate + proton <=> Carbon dioxide + Phenol  (cytosol)
   Genes: g.208018.CDS.1204
2. 4-Nitrophenyl phosphate phosphohydrolase, EC 3.1.3.1, 3.1.3.2, 3.1.3.41
   4-nitrophenyl phosphate(2-) + Water => proton + hydrogenphosphate + 4-Hydroxynitrobenzene, p-Nitrophenol  (cytosol)
   Genes: g.208018.CDS.230
Subsystem: Aminobenzoate degradation

1. Acetyl Coenzyme A Acp Transacylase, EC 2.3.1.38
   acyl carrier protein + Acetyl-CoA <=> Acetyl-ACP + Coenzyme A  (cytosol)
   Genes: g.208018.CDS.2568 and g.208018.CDS.2481
2. Malonyl Coenzyme A-Acp Transacylase, EC 2.3.1.85
   acyl carrier protein + Malonyl-CoA <=> Coenzyme A + Malonyl-[acyl-carrier protein]  (cytosol)
   Genes: g.208018.CDS.2764
Subsystem: Fatty acid oxidation

1. 2 aminoethylphosphonate pyruvate transaminase, EC 2.6.1.37
   (2-Aminoethyl)phosphonate + Pyruvate => L-alanine + Phosphonoacetaldehyde  (cytosol)
   Genes: g.208018.CDS.2181
Subsystem: Phosphonate and phosphinate metabolism

1. Alanyl Aminopeptidase (Cys-Gly), EC 3.4.11.1, 3.4.11.2, 3.4.11.23, 3.4.13.-, 3.4.13.18
   L-cysteinylglycine + Water => L-cysteine + Glycine  (cytosol)
   Genes: g.208018.CDS.3275 or g.208018.CDS.1296 or g.208018.CDS.204 or g.208018.CDS.298
2. Gamma-glutamyltransferase, EC 2.3.2.2
   L-cysteinylglycine + L-glutamate => Reduced glutathione + Water  (cytosol)
Subsystem: Glutathione metabolism

1. biotin-[acetyl-CoA-carboxylase] ligase, irreversible, EC 6.2.1.11, 6.3.4.9, 6.3.4.10, 6.3.4.11, 6.3.4.15
   Biotinyl-5-AMP + Diphosphate => ATP + Biotin + proton  (cytosol)
   Genes: g.208018.CDS.2527
2. biotin-carboxyl-carrier-protein:carbon-dioxide ligase (ADP-forming)
   Holocarboxylase (biotin covalent bound to Lys residue of apoC) + ATP + Bicarbonate => ADP + Carboxybiotin-carboxyl-carrier protein + proton + hydrogenphosphate  (cytosol)
   Genes: g.208018.CDS.2917 and g.208018.CDS.2527 and g.208018.CDS.2527 and g.208018.CDS.2883
Subsystem: Biotin metabolism

1. 4-carboxymuconolactone decarboxylase, EC 4.1.1.44
   2-Carboxy-2,5-dihydro-5-oxofuran-2-acetate + proton => 5-Oxo-4,5-dihydrofuran-2-acetate + Carbon dioxide  (cytosol)
   Genes: g.208018.CDS.3093
Subsystem: Benzoate degradation

1. Glucose-1-Phosphate Thymidylyltransferase, EC 2.7.7.24
   dTTP + D-Glucose 1-phosphate + proton => dTDP-glucose(2-) + Diphosphate  (cytosol)
   Genes: g.208018.CDS.2146
2. DTDPglucose 4, 6-Dehydratase, EC 4.2.1.46
   dTDP-glucose(2-) => dTDP-4-dehydro-6-deoxy-alpha-D-glucose(2-) + Water  (cytosol)
   Genes: g.208018.CDS.2828 or g.208018.CDS.0
Subsystem: Nucleotide sugar metabolism

1. galactarate dehydratase, EC 4.2.1.42
   D-Galactarate => 5-Dehydro-4-deoxy-D-glucarate + Water  (cytosol)
   Genes: g.208018.CDS.2828 or g.208018.CDS.0
Subsystem: Ascorbate and aldarate metabolism

1. Glutamyl-tRNA synthetase, EC 6.1.1.17
   ATP + L-glutamate + tRNA (Glu) => AMP + L-Glutamyl-tRNA(Glu) + Diphosphate  (cytosol)
   Genes: g.208018.CDS.388 or g.208018.CDS.3080
Subsystem: tRNA Charging

1. isochorismatase, EC 3.3.2.1
   Water + Isochorismate => 2,3-Dihydro-2,3-dihydroxybenzoate + Pyruvate  (cytosol)
   Genes: g.208018.CDS.2134
Subsystem: Biosynthesis of siderophore group nonribosomal peptides

1. 3-deoxy-manno-octulosonate cytidylyltransferase, EC 2.7.7.38
   CTP + 3-Deoxy-D-manno-2-octulosonate => CMP-3-deoxy-D-manno-octulosonate + Diphosphate  (cytosol)
   Genes: g.208018.CDS.2115
2. dTDP-4-dehydrorhamnose reductase, reversible, EC 1.1.1.133
   dTDP-4-dehydro-6-deoxy-L-mannose(2-) + proton + Nicotinamide adenine dinucleotide phosphate - reduced <=> dTDP-L-rhamnose + Nicotinamide adenine dinucleotide phosphate  (cytosol)
   Genes: (g.208018.CDS.2237 or g.208018.CDS.1133 or g.208018.CDS.1837) or (g.208018.CDS.1837 or g.208018.CDS.1133 or g.208018.CDS.2237)
Subsystem: Lipopolysaccharide biosynthesis

1. Mevalonate Kinase (ATP) Cytosol
   ATP + (R)-mevalonate => (R)-5-phosphonatomevalonate(3-) + ADP + proton  (cytosol)
   Genes: g.208018.CDS.3261
Subsystem: Squalene and cholesterol synthesis

1. Sialidase, Cytosol (Neu2)
   GT1b + Water => N-acetylneuraminate + GD1b  (cytosol)
   Genes: g.208018.CDS.1603 or g.208018.CDS.222 or g.208018.CDS.483 or g.208018.CDS.3276 or g.208018.CDS.3062 or g.208018.CDS.3102 or g.208018.CDS.385 or g.208018.CDS.679 or g.208018.CDS.2372
Subsystem: O-glycan degradation

1. phosphonoacetaldehyde hydrolase, EC 3.11.1.1
   Water + Phosphonoacetaldehyde => Acetaldehyde + hydrogenphosphate  (cytosol)
   Genes: g.208018.CDS.2042
Subsystem: Aminophosphonate metabolism

1. Inorganic Diphosphatase, EC 3.6.1.1
   Water + Diphosphate => proton + 2 hydrogenphosphate  (cytosol)
   Genes: g.208018.CDS.2332 or g.208018.CDS.1416 or g.208018.CDS.3317
Subsystem: Oxidative phosphorylation

1. Retinol Dehydrogenase (All-Trans), EC 1.1.1.1, 1.1.1.105
   Nicotinamide adenine dinucleotide + All-trans-Retinol <=> proton + Nicotinamide adenine dinucleotide - reduced + All-trans-Retinal  (cytosol)
   Genes: g.208018.CDS.965
Subsystem: Vitamin A metabolism

1. Sedoheptulose 1,7-bisphosphate 1-phosphohydrolase
   Water + Sedoheptulose 1,7-bisphosphate => hydrogenphosphate + Sedoheptulose 7-phosphate  (cytosol)
   Genes: g.208018.CDS.520 or g.208018.CDS.1910 or g.208018.CDS.426 or g.208018.CDS.1816 or g.208018.CDS.3295 or g.208018.CDS.3387
Subsystem: Carbon fixation in photosynthetic organisms

1. Se-Adenosylselenohomocysteine Hydrolase, EC 3.3.1.1
   Water + Se-Adenosylselenohomocysteine => Adenosine + Selenohomocysteine  (cytosol)
   Genes: g.208018.CDS.2134
Subsystem: Selenoamino acid metabolism

1. Superoxide Dismutase, EC 1.15.1.1
   2 proton + 2 superoxide => Hydrogen peroxide + O2  (cytosol)
   Genes: g.208018.CDS.1224
2. hydrogen peroxide reductase (thioredoxin), EC 1.11.1.7
   Hydrogen peroxide + Reduced thioredoxin => 2 Water + Oxidized thioredoxin  (cytosol)
   Genes: g.208018.CDS.1168 or g.208018.CDS.2430 or g.208018.CDS.1612
Subsystem: ROS detoxification

1. Steryl-Sulfatase, EC 3.1.6.2
   3beta-hydroxyandrost-5-en-17-one 3-sulfate(1-) + Water => 3beta-hydroxyandrost-5-en-17-one + proton + sulfate  (cytosol)
   Genes: g.208018.CDS.1199
Subsystem: Steroid metabolism

1. Thioredoxin reductase (EC 1.8.1.9)
   proton + Nicotinamide adenine dinucleotide phosphate - reduced + Oxidized thioredoxin <=> Nicotinamide adenine dinucleotide phosphate + Reduced thioredoxin  (cytosol)
   Genes: g.208018.CDS.2122 or g.208018.CDS.1000
2. Thiosulfate thiol sulfurtransferase
   2 Reduced glutathione + thiosulfate(2-) <=> Oxidized glutathione + Hydrogen sulfide + Sulfite  (cytosol)
   Genes: g.208018.CDS.26
Subsystem: Sulfur metabolism

1. ATP:(R)-Glycerate 3-Phosphotransferase Ec:2.7.1.31
   ATP + D-glycerate => 3-Phospho-D-glycerate + ADP + proton  (cytosol)
   Genes: g.208018.CDS.2728 or g.208018.CDS.2094
Subsystem: Unassigned

1. Alcohol Dehydrogenase Bile Acid Biosynthesis
   Nicotinamide adenine dinucleotide + 5beta-cholestane-3alpha,7alpha,26-triol <=> proton + Nicotinamide adenine dinucleotide - reduced + 3alpha,7alpha-dihydroxy-5beta-cholestan-26-al  (cytosol)
   Genes: g.208018.CDS.965
Subsystem: Bile acid synthesis